Pathway: Glycerophospholipid metabolism - Rhizobium acidisoli
KEGG pathway rad00564
Organism: Rhizobium acidisoli (Prokaryotes > Bacteria > Alphaproteobacteria > Rhizobium)
Derived from the reference map by orthology, which does not show that the pathway is active here.
Class: Metabolism > Lipid metabolism

[Phosphatidylcholine (PC) biosynthesis, PE => PC (module M00091, complete in this genome)]
(1) Phosphatidylethanolamine => Phosphatidyl-N-methylethanolamine. S-Adenosyl-L-methionine + Phosphatidylethanolamine <=> S-Adenosyl-L-homocysteine + Phosphatidyl-N-methylethanolamine (R02056, EC 2.1.1.17). Catalysed by phosphatidylethanolamine/phosphatidyl-N-methylethanolamine N-methyltransferase: CO657_04515, CO657_22055.
(2) Phosphatidyl-N-methylethanolamine => Phosphatidyl-N-dimethylethanolamine. S-Adenosyl-L-methionine + Phosphatidyl-N-methylethanolamine <=> S-Adenosyl-L-homocysteine + Phosphatidyl-N-dimethylethanolamine (R03424, EC 2.1.1.71). Catalysed by phosphatidylethanolamine/phosphatidyl-N-methylethanolamine N-methyltransferase: CO657_04515, CO657_22055.
(3) Phosphatidyl-N-dimethylethanolamine => Phosphatidylcholine. S-Adenosyl-L-methionine + Phosphatidyl-N-dimethylethanolamine <=> S-Adenosyl-L-homocysteine + Phosphatidylcholine (R01320, EC 2.1.1.71). Catalysed by phosphatidylethanolamine/phosphatidyl-N-methylethanolamine N-methyltransferase: CO657_04515, CO657_22055.

[Phosphatidylethanolamine (PE) biosynthesis, PA => PS => PE (module M00093, complete in this genome)]
(1) Phosphatidate => CDP-diacylglycerol. CTP + Phosphatidate <=> Diphosphate + CDP-diacylglycerol (R01799, EC 2.7.7.41). Catalysed by phosphatidate cytidylyltransferase: CO657_08095, CO657_33270.
(2) CDP-diacylglycerol => Phosphatidylserine. CDP-diacylglycerol + L-Serine <=> CMP + Phosphatidylserine (R01800, EC 2.7.8.8). Catalysed by CDP-diacylglycerol---serine O-phosphatidyltransferase: pssA (CO657_05420).
(3) Phosphatidylserine => Phosphatidylethanolamine. Phosphatidylserine <=> Phosphatidylethanolamine + CO2 (R02055, EC 4.1.1.65). Catalysed by phosphatidylserine decarboxylase: CO657_05425.

[Further reactions]
Phosphatidylcholine => Phosphatidate. Phosphatidylcholine + H2O <=> Phosphatidate + Choline (R01310, EC 3.1.4.4). Catalysed by phospholipase D1/2: CO657_26545.
1,2-Diacyl-sn-glycerol => Phosphatidate. ATP + 1,2-Diacyl-sn-glycerol <=> ADP + Phosphatidate (R02240, EC 2.7.1.107). Catalysed by diacylglycerol kinase (ATP): CO657_10590.
1,2-Diacyl-sn-glycerol => Diacylglycerylhomoserine. 1,2-Diacyl-sn-glycerol + S-Adenosyl-L-methionine <=> Diacylglycerylhomoserine + 5'-Methylthioadenosine (R09072). Catalysed by S-adenosylmethionine-diacylglycerol 3-amino-3-carboxypropyl transferase: CO657_13250.
Diacylglycerylhomoserine => Diacylglyceryl-N,N,N-trimethylhomoserine. Diacylglycerylhomoserine + 3 S-Adenosyl-L-methionine <=> Diacylglyceryl-N,N,N-trimethylhomoserine + 3 S-Adenosyl-L-homocysteine (R09073). Catalysed by S-adenosylmethionine-diacylgycerolhomoserine-N-methlytransferase: CO657_13255.
sn-Glycero-3-phosphocholine => sn-Glycerol 3-phosphate + Choline. sn-Glycero-3-phosphocholine + H2O <=> Choline + sn-Glycerol 3-phosphate (R01030, EC 3.1.4.46). Catalysed by glycerophosphoryl diester phosphodiesterase: CO657_04295, CO657_12275, CO657_33490.
sn-Glycerol 3-phosphate <=> Glycerone phosphate. sn-Glycerol 3-phosphate + NAD+ <=> Glycerone phosphate + NADH + H+ (R00842, EC 1.1.1.94). Catalysed by glycerol-3-phosphate dehydrogenase (NAD(P)+): CO657_18925.
1-Acyl-sn-glycerol 3-phosphate => Phosphatidate. Phosphatidate + CoA <=> 1-Acyl-sn-glycerol 3-phosphate + Acyl-CoA (R02241, EC 2.3.1.51). Catalysed by 1-acyl-sn-glycerol-3-phosphate acyltransferase: CO657_18395.
sn-Glycerol 3-phosphate <=> Glycerone phosphate. sn-Glycerol 3-phosphate + NADP+ <=> Glycerone phosphate + NADPH + H+ (R00844, EC 1.1.1.94). Catalysed by glycerol-3-phosphate dehydrogenase (NAD(P)+): CO657_18925.
sn-Glycerol 3-phosphate <=> Glycerone phosphate. sn-Glycerol 3-phosphate + FAD <=> Glycerone phosphate + FADH2 (R00848, EC 1.1.5.3). Catalysed by glycerol-3-phosphate dehydrogenase: CO657_35360.
sn-Glycerol 3-phosphate => 1-Acyl-sn-glycerol 3-phosphate. Acyl phosphate + sn-Glycerol 3-phosphate <=> 1-Acyl-sn-glycerol 3-phosphate + Orthophosphate (R12241, EC 2.3.1.275). Catalysed by acyl phosphate:glycerol-3-phosphate acyltransferase: plsY (CO657_06525).
Phosphatidylethanolamine => Phosphatidate. Phosphatidylethanolamine + H2O <=> Ethanolamine + Phosphatidate (R02051, EC 3.1.4.4). Catalysed by phospholipase D1/2: CO657_26545.
sn-Glycero-3-phosphoethanolamine => Ethanolamine + sn-Glycerol 3-phosphate. sn-Glycero-3-phosphoethanolamine + H2O <=> Ethanolamine + sn-Glycerol 3-phosphate (R01470, EC 3.1.4.46). Catalysed by glycerophosphoryl diester phosphodiesterase: CO657_04295, CO657_12275, CO657_33490.
2-Acyl-sn-glycero-3-phosphoethanolamine => Phosphatidylethanolamine. Acyl-[acyl-carrier protein] + 2-Acyl-sn-glycero-3-phosphoethanolamine <=> Acyl-carrier protein + Phosphatidylethanolamine (R04864, EC 2.3.1.40). Catalysed by acyl-[acyl-carrier-protein]-phospholipid O-acyltransferase / long-chain-fatty-acid--[acyl-carrier-protein] ligase: CO657_03610.
CDP-diacylglycerol => Phosphatidylglycerophosphate. CDP-diacylglycerol + sn-Glycerol 3-phosphate <=> CMP + Phosphatidylglycerophosphate (R01801, EC 2.7.8.5). Catalysed by CDP-diacylglycerol---glycerol-3-phosphate 3-phosphatidyltransferase: pgsA (CO657_05745).
Phosphatidylglycerol => Cardiolipin. 2 Phosphatidylglycerol <=> Cardiolipin + Glycerol (R07390, EC 2.7.8.-). Catalysed by cardiolipin synthase A/B: CO657_30000.
CDP-diacylglycerol => Phosphatidylcholine. CDP-diacylglycerol + Choline <=> CMP + Phosphatidylcholine (R05794, EC 2.7.8.24). Catalysed by phosphatidylcholine synthase: CO657_08595.

[Other genes on the map]
CO657_17090: alpha/beta hydrolase [K01048; EC 3.1.1.5]

[Modules complete in this genome]
Phosphatidylcholine (PC) biosynthesis, PE => PC (M00091)
Phosphatidylethanolamine (PE) biosynthesis, PA => PS => PE (M00093)
